TCA cycle in Nocardia brasiliensis ATCC 700358 HUJEG-1

Genome GCF_000250675.2 (Actinomycetota); 11 of 16 orthologous groups present.

- GltA, Citrate synthase (COG0372; EC 2.3.3.16): O3I_RS03750 (WP_014981562.1, 382 aa), O3I_RS03765 (WP_014981565.1, 437 aa), O3I_RS20640 (WP_014984911.1, 404 aa), O3I_RS20645 (WP_014984912.1, 392 aa), O3I_RS33530 (WP_014987474.1, 390 aa)
- AcnA, Aconitase A (COG1048; EC 4.2.1.3): O3I_RS27730 (WP_014986320.1, 939 aa)
- Icd, Isocitrate dehydrogenase (COG0538; EC 1.1.1.42): O3I_RS05280 (WP_014981861.1, 405 aa)
- LeuB, Isocitrate dehydrogenase (COG0473; EC 1.1.1.42): O3I_RS10925 (WP_014982968.1, 349 aa), O3I_RS12970 (WP_014983375.1, 364 aa), O3I_RS16470 (WP_014984074.1, 368 aa), O3I_RS30580 (WP_014986891.1, 358 aa), O3I_RS31905 (WP_014987150.1, 335 aa)
- SucA, 2-oxoglutarate dehydrogenase complex, dehydrogenase (E1) component (COG0567; EC 1.2.4.2): O3I_RS35685 (WP_148282717.1, 1255 aa)
- SucD, Succinyl-CoA synthetase, alpha subunit (COG0074; EC 6.2.1.5): O3I_RS37810 (WP_014988330.1, 304 aa)
- SucC, Succinyl-CoA synthetase, beta subunit (COG0045; EC 6.2.1.5): O3I_RS37815 (WP_014988331.1, 388 aa)
- SdhA, Succinate dehydrogenase, flavoprotein subunit (COG1053; EC 1.3.5.1): O3I_RS02650 (WP_041562371.1, 569 aa), O3I_RS05450 (WP_041563412.1, 583 aa), O3I_RS15885 (WP_141692323.1, 472 aa), O3I_RS17420 (WP_014984265.1, 895 aa), O3I_RS20295 (WP_014984841.1, 489 aa), O3I_RS21075 (WP_014984998.1, 482 aa), O3I_RS35805 (WP_014987930.1, 580 aa), O3I_RS41845 (WP_041563209.1, 646 aa)
- SdhB/FrdB, Succinate dehydrogenase, Fe-S protein subunit (COG0479; EC 1.3.5.1): O3I_RS05445 (WP_041562427.1, 257 aa), O3I_RS41850 (WP_014989140.1, 248 aa)
- FumC, Fumarase hydratase, class II (COG0114; EC 4.2.1.2): O3I_RS36375 (WP_014988044.1, 467 aa)
- Mdh, Malate dehydrogenase (COG0039; EC 1.1.1.37): O3I_RS28690 (WP_014986512.1, 336 aa)
Not found in this genome: AcnB (COG1049), IcdM (COG2838), TtdA (COG1951), FumA (COG1838), AllD (COG2055)
